Vibrio_splendidus_S52_bc47__testmultiplegenomes_RAST_fbamodel_SEED_model (TheMEMOLab/SalmonMicrobialGenomeAtlas_SMGA): Cysteine and methionine metabolism
Organism: Vibrio splendidus
20 reactions and 20 genes.
The model file names no subsystems; reactions are grouped by the subsystem or pathway that their identifiers have in BiGG, VMH, KEGG or MetaCyc, so a group may be only a fragment of its pathway.

reaction | equation | compartment | EC | gene rule | PMID
rxn00423_c0: acetyl CoA L serine O acetyltransferase | Acetyl-CoA + L-Serine => CoA + O-Acetyl-L-serine | cytosol_0 | 2.3.1.30 | Vibrio_splendidus_S52_bc47__testmultiplegenomes.RAST.CDS.852 | -
rxn00649_c0: O3 acetyl L serine hydrogen sulfide 2 amino 2 carboxyethyltransferase | H2S + O-Acetyl-L-serine => Acetate + L-Cysteine | cytosol_0 | 2.5.1.47, 2.5.1.65 | Vibrio_splendidus_S52_bc47__testmultiplegenomes.RAST.CDS.1856 | -
rxn02302_c0: O-Acetyl-L-homoserine succinate-lyase (adding cysteine) | L-Cysteine + O-Acetyl-L-homoserine <=> Acetate + H+ + Cystathionine | cytosol_0 | 2.5.1.48 | Vibrio_splendidus_S52_bc47__testmultiplegenomes.RAST.CDS.1281 | -
rxn28338_c0: RXN-721 | L-Cysteine + O-Acetyl-L-homoserine <=> Acetate + H+ + (2R)-2-azaniumyl-4-{[(2R)-2-azaniumyl-2-carboxylatoethyl]sulfanyl}butanoate | cytosol_0 | - | Vibrio_splendidus_S52_bc47__testmultiplegenomes.RAST.CDS.1281 | -
rxn15395_c0: O Succinyl L homoserine succinate lyase adding cysteine | L-Cysteine + O-Succinyl-L-homoserine <=> Succinate + H+ + (2R)-2-azaniumyl-4-{[(2R)-2-azaniumyl-2-carboxylatoethyl]sulfanyl}butanoate | cytosol_0 | 2.5.1.48, 4.2.99.9 | Vibrio_splendidus_S52_bc47__testmultiplegenomes.RAST.CDS.1281 or (Vibrio_splendidus_S52_bc47__testmultiplegenomes.RAST.CDS.2882 or Vibrio_splendidus_S52_bc47__testmultiplegenomes.RAST.CDS.644) | -
rxn00647_c0: L-Cysteine:2-oxoglutarate aminotransferase | 2-Oxoglutarate + L-Cysteine <=> L-Glutamate + Mercaptopyruvate | cytosol_0 | 2.6.1.1, 2.6.1.3 | Vibrio_splendidus_S52_bc47__testmultiplegenomes.RAST.CDS.2957 or Vibrio_splendidus_S52_bc47__testmultiplegenomes.RAST.CDS.3501 or Vibrio_splendidus_S52_bc47__testmultiplegenomes.RAST.CDS.4243 | -
rxn01021_c0: Methylthioadenosine methylthioribohydrolase | H2O + 5-Methylthioadenosine <=> Adenine + 5-Methylthio-D-ribose | cytosol_0 | 3.2.2.16, 3.2.2.9 | Vibrio_splendidus_S52_bc47__testmultiplegenomes.RAST.CDS.561 and Vibrio_splendidus_S52_bc47__testmultiplegenomes.RAST.CDS.561 | -
rxn00143_c0: S-Adenosyl-L-homocysteine homocysteinylribohydrolase | H2O + S-Adenosyl-homocysteine <=> Adenine + S-Ribosylhomocysteine | cytosol_0 | 3.2.2.9 | Vibrio_splendidus_S52_bc47__testmultiplegenomes.RAST.CDS.561 | -
rxn01365_c0: D cysteine sulfide lyase deaminating pyruvate forming | H2O + D-Cysteine <=> NH3 + Pyruvate + H+ + H2S | cytosol_0 | 4.4.1.15 | Vibrio_splendidus_S52_bc47__testmultiplegenomes.RAST.CDS.3232 | -
rxn05957_c0: O4 succinyl L homoserine hydrogen sulfide S 3 amino 3 carboxypropyltransferase | H2S + O-Succinyl-L-homoserine => Succinate + Homocysteine | cytosol_0 | 2.5.1.-, 2.5.1.48 | Vibrio_splendidus_S52_bc47__testmultiplegenomes.RAST.CDS.1281 or (Vibrio_splendidus_S52_bc47__testmultiplegenomes.RAST.CDS.2882 or Vibrio_splendidus_S52_bc47__testmultiplegenomes.RAST.CDS.644) | -
rxn03052_c0: 5 Methyltetrahydropteroyltri L glutamate L homocysteine S methyltransferase | Homocysteine + 5-Methyltetrahydropteroyltri-L-glutamate <=> L-Methionine + Tetrahydropteroyltri-L-glutamate | cytosol_0 | 2.1.1.14 | Vibrio_splendidus_S52_bc47__testmultiplegenomes.RAST.CDS.2414 or Vibrio_splendidus_S52_bc47__testmultiplegenomes.RAST.CDS.2202 | -
rxn00126_c0: ATP L methionine S adenosyltransferase | H2O + ATP + L-Methionine => Phosphate + PPi + S-Adenosyl-L-methionine + H+ | cytosol_0 | 2.5.1.6 | Vibrio_splendidus_S52_bc47__testmultiplegenomes.RAST.CDS.1499 | -
rxn06077_c0: L-methionine:oxidized-thioredoxin S-oxidoreductase | H2O + L-Methionine + trdox <=> L-Methionine S-oxide + trdrd | cytosol_0 | 1.8.4.13, 1.8.4.14 | (Vibrio_splendidus_S52_bc47__testmultiplegenomes.RAST.CDS.4733 or Vibrio_splendidus_S52_bc47__testmultiplegenomes.RAST.CDS.1398 or Vibrio_splendidus_S52_bc47__testmultiplegenomes.RAST.CDS.2379) or Vibrio_splendidus_S52_bc47__testmultiplegenomes.RAST.CDS.2491 | -
rxn06078_c0: O acetyl L homoserine acetate lyase L homocysteine forming | H2S2O3 + O-Acetyl-L-homoserine + trdrd => Acetate + H+ + Sulfite + Homocysteine + trdox | cytosol_0 | - | Vibrio_splendidus_S52_bc47__testmultiplegenomes.RAST.CDS.644 or Vibrio_splendidus_S52_bc47__testmultiplegenomes.RAST.CDS.2882 | -
rxn00693_c0: 5-Methyltetrahydrofolate:L-homocysteine S-methyltransferase | Homocysteine + 5-Methyltetrahydrofolate <=> L-Methionine + Tetrahydrofolate | cytosol_0 | 2.1.1.13 | Vibrio_splendidus_S52_bc47__testmultiplegenomes.RAST.CDS.726 | -
rxn00952_c0: O acetyl L homoserine hydrogen sulfide S 3 amino 3 carboxypropyltransferase | H2S + O-Acetyl-L-homoserine => Acetate + Homocysteine | cytosol_0 | 2.5.1.49, 4.2.99.10 | Vibrio_splendidus_S52_bc47__testmultiplegenomes.RAST.CDS.644 or Vibrio_splendidus_S52_bc47__testmultiplegenomes.RAST.CDS.2882 | -
rxn01304_c0: Succinyl-CoA:L-homoserine O-succinyltransferase | Succinyl-CoA + L-Homoserine => CoA + O-Succinyl-L-homoserine | cytosol_0 | 2.3.1.46 | Vibrio_splendidus_S52_bc47__testmultiplegenomes.RAST.CDS.2767 | -
rxn00740_c0: O Succinyl L homoserine succinate lyase deaminating 2 oxobutanoate forming | H2O + O-Succinyl-L-homoserine => NH3 + Succinate + H+ + 2-Oxobutyrate | cytosol_0 | 2.5.1.48, 4.3.1.- | Vibrio_splendidus_S52_bc47__testmultiplegenomes.RAST.CDS.1281 | -
rxn00624_c0: 3-Sulfino-L-alanine 4-carboxy-lyase | H+ + 3-Sulfinoalanine <=> L-Alanine + Sulfur dioxide | cytosol_0 | 4.1.1.12 | Vibrio_splendidus_S52_bc47__testmultiplegenomes.RAST.CDS.3711 | -
rxn00141_c0: S-Adenosyl-L-homocysteine hydrolase | S-Adenosyl-homocysteine + H2O => Adenosine + Homocysteine | cytosol_0 | 3.3.1.1 | unknown gene | -